Pinene, camphor and geraniol degradation - Paenibacillus swuensis
KEGG pathway pswu00907
Organism: Paenibacillus swuensis (Prokaryotes > Bacteria > Bacilli > Paenibacillus)
The steps and any description are KEGG's general ones. This genome's genes are matched to them by orthology.
Only part of this genome's gene assignments is listed here.
Class: Metabolism > Metabolism of terpenoids and polyketides

## Reactions
- 7-Methyl-3-oxo-6-octenoyl-CoA => 5-Methylhex-4-enoyl-CoA. 7-Methyl-3-oxo-6-octenoyl-CoA + CoA <=> 5-Methylhex-4-enoyl-CoA + Acetyl-CoA (R08091, EC 2.3.1.16). Catalysed by acetyl-CoA acyltransferase: SY83_17395.
- 5-Methyl-3-oxo-4-hexenoyl-CoA => 3-Methylcrotonyl-CoA. 5-Methyl-3-oxo-4-hexenoyl-CoA + CoA <=> 3-Methylcrotonyl-CoA + Acetyl-CoA (R08095, EC 2.3.1.16). Catalysed by acetyl-CoA acyltransferase: SY83_17395.
